Organism: Micromonas commoda
Source: MapMan bin assignment (PLAZA 5.0)

Genes assigned to this bin (1):
- MCO12G068

MapMan bin: Solute transport > carrier-mediated transport > MFS superfamily > SP family > polyol/monosaccharide transporter (PLT)
Identifier: 24.2.2.1.7
Parent bin: Solute transport > carrier-mediated transport > MFS superfamily > SP family
